Organism: Kaistia soli DSM 19436. Proteins placed by automatic annotation (unreviewed entries).

Sub-pathway: UMP from uracil
Step 1 of 1: uracil phosphoribosyltransferase (EC 2.4.2.9). Genes: upp (SAMN02745157_4048, A0A1M5IYX9)
  UMP + diphosphate = 5-phospho-alpha-D-ribose 1-diphosphate + uracil [RHEA:13017]

Pathway: UMP biosynthesis via salvage pathway (pyrimidine metabolism) in Kaistia soli DSM 19436.
